fatty acid beta-oxidation II (peroxisome) in Paraclostridium dentum
Subsystem of 2662455.3 (emmamglass/ProbioticsAndWomensHealth), a genome-scale metabolic model of Paraclostridium dentum. It holds 3 reactions and 4 genes.
The model file names no subsystems; reactions are grouped by the subsystem or pathway that their identifiers have in BiGG, VMH, KEGG or MetaCyc, so a group may be only a fragment of its pathway.
Gene identifiers with a prefix, such as fnu:FN1424, appear to be sequence matches in KEGG and can belong to other species.

1. Acyl-Coa Oxidase (rxn35693_c), EC 1.3.3.6
   Hexanoyl-CoA + O2 → (2E)-Hexenoyl-CoA + H2O2  (cytosol)
   Genes: fnu:FN1424 or cst:CLOST_1135 or nth:Nther_1881 or dat:HRM2_17530

2. Acyl-Coa Oxidase (rxn35692_c), EC 1.3.3.6
   Myristoyl-CoA + O2 → (2E)-Tetradecenoyl-CoA + H2O2  (cytosol)
   Genes: dat:HRM2_17530

3. Acyl-Coa Oxidase (rxn35691_c), EC 1.3.3.6
   O2 + Palmitoyl-CoA → (2E)-Hexadecenoyl-CoA + H2O2  (cytosol)
   Genes: dat:HRM2_17530

Genes: fnu:FN1424, cst:CLOST_1135, nth:Nther_1881, dat:HRM2_17530